alpha-Linolenic acid metabolism - Flavobacterium branchiophilum
KEGG pathway fbr00592
Organism: Flavobacterium branchiophilum (Prokaryotes > Bacteria > Bacteroidota > Flavobacterium)
Derived from the reference map by orthology, which does not show that the pathway is active here.
Only part of this genome's gene assignments is listed here.
Class: Metabolism > Lipid metabolism

Reactions
  3-Oxo-OPC8-CoA => OPC6-CoA. OPC6-CoA + Acetyl-CoA <=> CoA + 3-Oxo-OPC8-CoA (R07891, EC 2.3.1.16). Catalysed by acetyl-CoA acyltransferase: FBFL15_1225.
  3-Oxo-OPC6-CoA => OPC4-CoA. OPC4-CoA + Acetyl-CoA <=> CoA + 3-Oxo-OPC6-CoA (R07895, EC 2.3.1.16). Catalysed by acetyl-CoA acyltransferase: FBFL15_1225.
  3-Oxo-OPC4-CoA => (+)-7-Isojasmonic acid CoA. (+)-7-Isojasmonic acid CoA + Acetyl-CoA <=> CoA + 3-Oxo-OPC4-CoA (R07899, EC 2.3.1.16). Catalysed by acetyl-CoA acyltransferase: FBFL15_1225.
